One subsystem of EMBL GEMs Spirochaeta cellobiosiphila DSM 17781, a genome-scale metabolic model of Spirochaeta cellobiosiphila DSM 17781: 18 reactions and 18 genes.
The model file names no subsystems; reactions are grouped by the subsystem or pathway that their identifiers have in BiGG, VMH, KEGG or MetaCyc, so a group may be only a fragment of its pathway.

1. Adenosylhomocysteinase, EC 3.3.1.1
   S-Adenosyl-L-homocysteine + H2O ⇌ Adenosine + L-Homocysteine  (cytosol)

2. Methionine synthase, EC 2.1.1.13
   5-Methyltetrahydrofolate + L-Homocysteine → H+ + L-Methionine + 5,6,7,8-Tetrahydrofolate  (cytosol)
   Genes: WP_028974418.1 or WP_028975070.1 or WP_028975435.1

3. Methionine adenosyltransferase, EC 2.5.1.6
   ATP + H2O + L-Methionine → S-Adenosyl-L-methionine + Phosphate + Diphosphate  (cytosol)
   Genes: WP_083963712.1

4. Methionine g lyase, EC 4.4.1.11
   H2O + L-Methionine → 2-Oxobutanoate + Ammonium + Methanethiol  (cytosol)
   Genes: WP_028972922.1

5. Methionine oxidation (spontaneous)
   Hydrogen peroxide + L-Methionine → H2O + L-Methionine Sulfoxide  (cytosol)
   Genes: none (spontaneous)

6. L-methionine-S-oxide reductase, EC 1.8.4.14
   L-Methionine Sulfoxide + Reduced thioredoxin → H2O + L-Methionine + Oxidized thioredoxin  (cytosol)
   Genes: WP_037572576.1 or WP_083963740.1 or (WP_028972762.1 and WP_028974225.1) or (WP_028973172.1 and WP_028974225.1)

7. Methionine oxidation 2 (spontaneous)
   Hydrogen peroxide + L-Methionine → H2O + L-methionine-R-sulfoxide  (cytosol)
   Genes: none (spontaneous)

8. L-methionine-R-sulfoxide reductase, EC 1.8.4.14
   L-methionine-R-sulfoxide + Reduced thioredoxin → H2O + L-Methionine + Oxidized thioredoxin  (cytosol)
   Genes: WP_083963555.1 or WP_083963740.1 or (WP_028972762.1 and WP_083963555.1) or (WP_028973172.1 and WP_083963555.1)

9. METS, EC 2.1.1.13
   5-Methyltetrahydrofolate + L-Homocysteine → L-Methionine + 5,6,7,8-Tetrahydrofolate  (cytosol)
   Genes: WP_028974418.1 or WP_028975070.1

10. S-adenosylhomocysteine nucleosidase, EC 3.2.2.9
   S-Adenosyl-L-homocysteine + H2O → Adenine + S-Ribosyl-L-homocysteine  (cytosol)
   Genes: WP_028972821.1 or WP_083963656.1

11. S-ribosylhomocysteine cleavage enzyme, EC 4.4.1.21
   S-Ribosyl-L-homocysteine → 4,5-dihydroxy-2,3-pentanedione + L-Homocysteine  (cytosol)
   Genes: WP_028973368.1

12. 4,5-dihydroxy-2,3-pentanedione cyclization (spontaneous)
   4,5-dihydroxy-2,3-pentanedione → H2O + 4-hydroxy-5-methyl-3(2H)-furanone  (cytosol)
   Genes: none (spontaneous)

13. Homoserine O trans acetylase, EC 2.3.1.31
   Acetyl-CoA + L-Homoserine ⇌ CoA + O Acetyl L homoserine  (cytosol)
   Genes: WP_028975343.1 or WP_037572820.1 or (WP_028975343.1 and WP_037573081.1)

14. O acetylhomoserine  thiol  lyase, EC 2.5.1.49
   Hydrogen sulfide + O Acetyl L homoserine → Acetate + H+ + L-Homocysteine  (cytosol)
   Genes: WP_037572820.1

15. Homoserine O-succinyltransferase, EC 2.3.1.46
   L-Homoserine + Succinyl-CoA → CoA + O-Succinyl-L-homoserine  (cytosol)

16. O-succinylhomoserine lyase (L-cysteine), EC 2.5.1.48
   L-Cysteine + O-Succinyl-L-homoserine → L-Cystathionine + H+ + Succinate  (cytosol)
   Genes: WP_037572820.1

17. Cystathionine b-lyase, EC 4.4.1.8
   L-Cystathionine + H2O → L-Homocysteine + Ammonium + Pyruvate  (cytosol)
   Genes: WP_028974322.1

18. O-succinylhomoserine lyase (H2S), EC 2.5.1.48
   Hydrogen sulfide + O-Succinyl-L-homoserine → H+ + L-Homocysteine + Succinate  (cytosol)
   Genes: WP_037572820.1

Genes: WP_028972821.1, WP_083963656.1, WP_037572820.1, WP_028974322.1, WP_028975343.1, WP_037573081.1, WP_083963712.1, WP_028972922.1, WP_028974418.1, WP_028975070.1, WP_028975435.1, WP_037572576.1, WP_083963740.1, WP_028972762.1, WP_028974225.1, WP_028973172.1, WP_083963555.1, WP_028973368.1

Subsystem: Methionine Metabolism